Type II secretion/Type IV pili in Candidatus Xiphinematobacter Idaho Grape

Genome GCF_001318295.1 (Verrucomicrobiota); 1 of 27 orthologous groups present.

- GspD, Type II/type III secretion systems/type IV pilus secretin GspD/PulD/PilQ/YscC/InvG/EscC/HrcC,GspD/ SctC family (COG1450): AMD24_RS01180 (WP_158404326.1, 525 aa)
Not found in this genome: EpsS (COG6003), FimT (COG4970), GspC (COG3031), GspE (COG2804), GspF (COG1459), GspL (COG4972), GspM (COG3166), GspN (COG6001), GspO (COG1989), GspO (COG2165), GspS (COG6002), ComE (COG4796), PulJ (COG4795), PilO (COG3167), FimV (COG3170), PilA (COG4969), PilE (COG4968), PilF (COG3063), PilJ (COG6004), PilT (COG2805), PilV (COG4967), PilW (COG4966), PilX (COG4726), PilY1 (COG3419), PilX2 (COG6006), PilY2 (COG6005)
